Organism: Chloropsis cyanopogon. Proteins placed by automatic annotation (unreviewed entries).

Sub-pathway: acetoacetate and fumarate from L-phenylalanine
Step 1 of 6: phenylalanine 4-monooxygenase (EC 1.14.16.1). Genes: Pah (CHLCYA_R09091, A0A852BLU5)
  (6R)-L-erythro-5,6,7,8-tetrahydrobiopterin + L-phenylalanine + O2 = (4aS,6R)-4a-hydroxy-L-erythro-5,6,7,8-tetrahydrobiopterin + L-tyrosine [RHEA:20273]
Step 2 of 6: tyrosine transaminase (EC 2.6.1.5); aromatic-amino-acid transaminase (EC 2.6.1.57). Genes: Tat (CHLCYA_R04425, A0A852BE99)
  L-tyrosine + 2-oxoglutarate = 3-(4-hydroxyphenyl)pyruvate + L-glutamate [RHEA:15093]
Step 4 of 6: homogentisate 1,2-dioxygenase (EC 1.13.11.5). Genes: Hgd (CHLCYA_R10713, A0A852B3K9)
  homogentisate + O2 = 4-maleylacetoacetate + H(+) [RHEA:15449]
Step 5 of 6: maleylacetoacetate isomerase (EC 5.2.1.2); glutathione transferase (EC 2.5.1.18). Genes: Gstz1 (CHLCYA_R11682, A0A852BKD7)
  4-maleylacetoacetate = 4-fumarylacetoacetate [RHEA:14817]
  RX + glutathione = an S-substituted glutathione + a halide anion + H(+) [RHEA:16437]
Step 6 of 6: fumarylacetoacetase (EC 3.7.1.2). Genes: Fah (CHLCYA_R00422, A0A852BI23)
  4-fumarylacetoacetate + H2O = acetoacetate + fumarate + H(+) [RHEA:10244]

Pathway: L-phenylalanine degradation (amino-acid degradation) in Chloropsis cyanopogon.
